Pathway: Teichoic acid biosynthesis - Fimbriimonas ginsengisoli
KEGG pathway fgi00552
Organism: Fimbriimonas ginsengisoli (Prokaryotes > Bacteria > Armatimonadota > Fimbriimonas)
Genes are placed on KEGG's reference pathway by orthology. The organism may not use every step.
Class: Metabolism > Glycan biosynthesis and metabolism

Reactions
  di-trans,poly-cis-Undecaprenyl diphosphate => di-trans,poly-cis-Undecaprenyl phosphate. di-trans,poly-cis-Undecaprenyl diphosphate + H2O <=> di-trans,poly-cis-Undecaprenyl phosphate + Orthophosphate (R05627, EC 3.6.1.27). Catalysed by undecaprenyl-diphosphatase: OP10G_3014.
  UDP-N-acetyl-D-glucosamine + di-trans,poly-cis-Undecaprenyl phosphate => N-Acetyl-alpha-D-glucosaminyl-diphospho-ditrans,octacis-undecaprenol. UDP-N-acetyl-D-glucosamine + di-trans,poly-cis-Undecaprenyl phosphate <=> N-Acetyl-alpha-D-glucosaminyl-diphospho-ditrans,octacis-undecaprenol + UMP (R12859, EC 2.7.8.33). Catalysed by UDP-GlcNAc:undecaprenyl-phosphate/decaprenyl-phosphate GlcNAc-1-phosphate transferase: OP10G_3016.
  N-Acetyl-alpha-D-glucosaminyl-diphospho-ditrans,octacis-undecaprenol + UDP-N-acetyl-D-mannosamine => N-Acetyl-beta-D-mannosaminyl-(1->4)-N-acetyl-alpha-D-glucosaminyl-diphospho-ditrans,octacis-undecaprenol. UDP-N-acetyl-D-mannosamine + N-Acetyl-alpha-D-glucosaminyl-diphospho-ditrans,octacis-undecaprenol <=> N-Acetyl-beta-D-mannosaminyl-(1->4)-N-acetyl-alpha-D-glucosaminyl-diphospho-ditrans,octacis-undecaprenol + UDP (R06129, EC 2.4.1.187). Catalysed by N-acetylglucosaminyldiphosphoundecaprenol N-acetyl-beta-D-mannosaminyltransferase: OP10G_4135.
  UDP-D-glucose + 1,2-Diacyl-sn-glycerol => alpha-Glc-DAG. UDP-D-glucose + 1,2-Diacyl-sn-glycerol <=> UDP + alpha-Glc-DAG (R12902, EC 2.4.1.337). Catalysed by 1,2-diacylglycerol 3-alpha-glucosyltransferase: OP10G_2850.

Other genes on the map
  OP10G_4249: Transcriptional regulator [K01005; EC 2.7.8.-]
  OP10G_3891: cell envelope-related transcriptional attenuator [K01005; EC 2.7.8.-]
